One subsystem of EMBL GEMs Luteipulveratus halotolerans C296001, a genome-scale metabolic model of Luteipulveratus halotolerans C296001: 106 reactions and 53 genes.
The model file names no subsystems; reactions are grouped by the subsystem or pathway that their identifiers have in BiGG, VMH, KEGG or MetaCyc, so a group may be only a fragment of its pathway.

1. 2',3'-cyclic-nucleotide phosphodiesterase (UMP) (periplasm), EC 3.1.4.16
   2',3'-Cyclic UMP + H2O → 3'-UMP + H+  (periplasm)
   Genes: WP_050670021.1

2. 3'-nucleotidase (UMP) (periplasm), EC 3.1.3.6
   3'-UMP + H2O → Phosphate + Uridine  (periplasm)
   Genes: WP_050670021.1

3. 2',3'-cyclic-nucleotide phosphodiesterase (CMP) (periplasm), EC 3.1.4.16
   2',3'-Cyclic CMP + H2O → 3'-cmp + H+  (periplasm)
   Genes: WP_050670021.1

4. 3'-nucleotidase (CMP) (periplasm), EC 3.1.3.6
   3'-cmp + H2O → Cytidine + Phosphate  (periplasm)
   Genes: WP_050670021.1

5. 2',3'-cyclic-nucleotide phosphodiesterase (AMP) (periplasm), EC 3.1.4.16
   2',3'-Cyclic AMP + H2O → 3'-AMP + H+  (periplasm)
   Genes: WP_050670021.1

6. 3'-nucleotidase (AMP) (periplasm), EC 3.1.3.6
   3'-AMP + H2O → Adenosine + Phosphate  (periplasm)
   Genes: WP_050670021.1

7. 2',3'-cyclic-nucleotide phosphodiesterase (GMP) (periplasm), EC 3.1.4.16
   2',3'-Cyclic GMP + H2O → 3'-GMP + H+  (periplasm)
   Genes: WP_050670021.1

8. 3'-nucleotidase (GMP) (periplasm), EC 3.1.3.6
   3'-GMP + H2O → Guanosine + Phosphate  (periplasm)
   Genes: WP_050670021.1

9. Adenylate kinase, EC 2.7.4.3
   AMP + ATP ⇌ 2 ADP  (cytosol)
   Genes: WP_082221161.1

10. Adentylate kinase (GTP), EC 2.7.4.4
   AMP + GTP ⇌ ADP + GDP  (cytosol)
   Genes: WP_082221161.1

11. Adenylate cyclase, EC 4.6.1.1
   ATP → CAMP + Diphosphate  (cytosol)
   Genes: WP_050671343.1 or WP_071606367.1

12. 3',5'-cyclic-nucleotide phosphodiesterase, EC 3.1.4.53
   CAMP + H2O → AMP + H+  (cytosol)
   Genes: WP_050668502.1

13. Ap4A synthetase, EC 2.7.7
   2 ATP + H+ → P1,P4-Bis(5'-adenosyl) tetraphosphate + Diphosphate  (cytosol)
   Genes: WP_082220981.1

14. Ap4A hydrolase, EC 3.6.1.41
   P1,P4-Bis(5'-adenosyl) tetraphosphate + H2O → 2 ADP + 2 H+  (cytosol)
   Genes: WP_050669210.1

15. ATP amine hydrolysis (spontaneous), EC 3.5.4.18
   ATP + H+ + H2O → ITP + Ammonium  (cytosol)
   Genes: none (spontaneous)

16. Adentylate kinase (ITP)
   AMP + ITP ⇌ ADP + IDP  (cytosol)
   Genes: WP_082221161.1

17. Nucleoside-triphosphatase (ITP), EC 3.6.1.5
   H2O + ITP → H+ + IDP + Phosphate  (cytosol)
   Genes: WP_050668842.1

18. Nucleoside triphosphate pyrophosphorylase (itp), EC 3.6.1.8
   H2O + ITP → H+ + IMP + Diphosphate  (cytosol)
   Genes: WP_050668972.1 or WP_050670407.1

19. 5'-nucleotidase (IMP), EC 3.1.3.5
   H2O + IMP → Inosine + Phosphate  (cytosol)
   Genes: WP_050671407.1

20. Purine-nucleoside phosphorylase (Inosine), EC 2.4.2.15
   Inosine + Phosphate ⇌ Hypoxanthine + Alpha-D-Ribose 1-phosphate  (cytosol)
   Genes: WP_050671908.1

21. Hypoxanthine dehydrogenase, EC 1.17.1.4
   H2O + Hypoxanthine + NAD+ → H+ + NADH + Xanthine  (cytosol)
   Genes: WP_050668834.1 or (WP_050668230.1 and WP_050668231.1)

22. Purine-nucleoside phosphorylase (Xanthosine), EC 2.4.2.1
   Phosphate + Xanthosine ⇌ Alpha-D-Ribose 1-phosphate + Xanthine  (cytosol)
   Genes: WP_050671908.1

23. Purine-nucleoside phosphorylase (Adenosine), EC 2.4.2.1
   Adenosine + Phosphate ⇌ Adenine + Alpha-D-Ribose 1-phosphate  (cytosol)
   Genes: WP_050671908.1

24. Adenine phosphoribosyltransferase, EC 2.4.2.8
   Adenine + 5-Phospho-alpha-D-ribose 1-diphosphate → AMP + Diphosphate  (cytosol)
   Genes: WP_050669482.1

25. Purine-nucleoside phosphorylase (Deoxyadenosine), EC 2.4.2.1
   Deoxyadenosine + Phosphate ⇌ 2-Deoxy-D-ribose 1-phosphate + Adenine  (cytosol)
   Genes: WP_050671908.1

26. Purine-nucleoside phosphorylase (Deoxyguanosine), EC 2.4.2.4
   Deoxyguanosine + Phosphate ⇌ 2-Deoxy-D-ribose 1-phosphate + Guanine  (cytosol)
   Genes: WP_050671908.1

27. Purine-nucleoside phosphorylase (Deoxyinosine), EC 2.4.2.4
   Deoxyinosine + Phosphate ⇌ 2-Deoxy-D-ribose 1-phosphate + Hypoxanthine  (cytosol)
   Genes: WP_050671908.1

28. Thymidine phosphorylase, EC 2.4.2.4
   Phosphate + Thymidine ⇌ 2-Deoxy-D-ribose 1-phosphate + Thymine  (cytosol)
   Genes: WP_050670237.1

29. Hypoxanthine phosphoribosyltransferase (Hypoxanthine), EC 2.4.2.8
   Hypoxanthine + 5-Phospho-alpha-D-ribose 1-diphosphate → IMP + Diphosphate  (cytosol)
   Genes: WP_050671656.1

30. Guanine deaminase, EC 3.5.4.3
   Guanine + H+ + H2O → Ammonium + Xanthine  (cytosol)
   Genes: WP_050668228.1 or WP_050669795.1

31. Xanthine dehydrogenase, EC 1.17.1.4
   H2O + NAD+ + Xanthine → H+ + NADH + Urate  (cytosol)
   Genes: WP_050668834.1 or (WP_050668230.1 and WP_050668231.1)

32. Guanine phosphoribosyltransferase, EC 2.4.2.8
   Guanine + 5-Phospho-alpha-D-ribose 1-diphosphate → GMP + Diphosphate  (cytosol)
   Genes: WP_050669482.1

33. Guanylate kinase (GMP:ATP), EC 2.7.4.8
   ATP + GMP ⇌ ADP + GDP  (cytosol)
   Genes: WP_050669650.1

34. 5'-nucleotidase (GMP), EC 3.1.3.5
   GMP + H2O → Guanosine + Phosphate  (cytosol)
   Genes: WP_050670021.1

35. Purine-nucleoside phosphorylase (Guanosine), EC 2.4.2.15
   Guanosine + Phosphate ⇌ Guanine + Alpha-D-Ribose 1-phosphate  (cytosol)
   Genes: WP_050671908.1

36. Cytosine deaminase, EC 3.5.4.1
   Cytosine + H+ + H2O → Ammonium + Uracil  (cytosol)
   Genes: WP_082220769.1

37. Uracil phosphoribosyltransferase, EC 2.4.2.9
   5-Phospho-alpha-D-ribose 1-diphosphate + Uracil → Diphosphate + UMP  (cytosol)
   Genes: WP_050668259.1 or WP_050669658.1

38. 5'-nucleotidase (UMP), EC 3.1.3.5
   H2O + UMP → Phosphate + Uridine  (cytosol)
   Genes: WP_050670021.1 or WP_050671407.1

39. Uridine kinase  ATPUridine, EC 2.7.1.48
   ATP + Uridine → ADP + H+ + UMP  (cytosol)
   Genes: WP_050671912.1 or WP_071606249.1

40. UMP kinase, EC 2.7.4.4
   ATP + UMP ⇌ ADP + UDP  (cytosol)
   Genes: WP_082220888.1 or WP_082220933.1

41. Uridine kinase (GTP:Uridine), EC 2.7.1.48
   GTP + Uridine → GDP + H+ + UMP  (cytosol)
   Genes: WP_050671912.1 or WP_071606249.1

42. Cytidylate kinase (CMP), EC 2.7.4.25
   ATP + CMP ⇌ ADP + CDP  (cytosol)
   Genes: WP_082220888.1

43. Nucleoside-diphosphate kinase (ATP:CDP), EC 2.7.4.6
   ATP + CDP ⇌ ADP + CTP  (cytosol)
   Genes: WP_050669029.1

44. Nucleoside-triphosphatase (CTP), EC 3.6.1.5
   CTP + H2O → CDP + H+ + Phosphate  (cytosol)
   Genes: WP_050668842.1

45. Ribonucleoside-diphosphate reductase (CDP), EC 1.17.4.1
   CDP + Reduced thioredoxin → DCDP + H2O + Oxidized thioredoxin  (cytosol)
   Genes: WP_050669138.1 or WP_050671032.1 or WP_050671257.1

46. Cytidylate kinase (dCMP), EC 2.7.4.25
   ATP + DCMP ⇌ ADP + DCDP  (cytosol)
   Genes: WP_082220888.1

47. Nucleoside-diphosphate kinase (ATP:dCDP), EC 2.7.4.6
   ATP + DCDP ⇌ ADP + DCTP  (cytosol)
   Genes: WP_050669029.1

48. DCTP deaminase, EC 3.5.4.13
   DCTP + H+ + H2O → DUTP + Ammonium  (cytosol)
   Genes: WP_050671636.1

49. DUTP diphosphatase, EC 3.6.1.23
   DUTP + H2O → DUMP + H+ + Diphosphate  (cytosol)
   Genes: WP_050669315.1 or WP_050669892.1

50. 5'-nucleotidase (dUMP), EC 3.1.3.89
   DUMP + H2O → Deoxyuridine + Phosphate  (cytosol)
   Genes: WP_050670021.1 or WP_050671407.1

51. Deoxyuridine kinase (ATP:Deoxyuridine), EC 2.7.1.21
   ATP + Deoxyuridine → ADP + DUMP + H+  (cytosol)
   Genes: WP_050669310.1

52. Thymidylate synthase, EC 2.1.1.45
   DUMP + 5,10-Methylenetetrahydrofolate → 7,8-Dihydrofolate + DTMP  (cytosol)
   Genes: WP_050669060.1 or WP_050670567.1

53. DTMP kinase, EC 2.7.4.9
   ATP + DTMP ⇌ ADP + DTDP  (cytosol)
   Genes: WP_050668357.1

54. Nucleoside-diphosphate kinase (ATP:dTDP), EC 2.7.4.6
   ATP + DTDP ⇌ ADP + DTTP  (cytosol)
   Genes: WP_050669029.1

55. Nucleoside triphosphate pyrophosphorylase (dttp), EC 3.6.1.19
   DTTP + H2O → DTMP + H+ + Diphosphate  (cytosol)
   Genes: WP_050669892.1 or WP_050670407.1

56. 5'-nucleotidase (dTMP), EC 3.1.3.89
   DTMP + H2O → Phosphate + Thymidine  (cytosol)
   Genes: WP_050670021.1 or WP_050671407.1

57. Thymidine kinase (ATP:thymidine), EC 2.7.1.21
   ATP + Thymidine → ADP + DTMP + H+  (cytosol)
   Genes: WP_050669310.1

58. Nucleoside-diphosphate kinase (ATP:dUDP), EC 2.7.4.6
   ATP + DUDP ⇌ ADP + DUTP  (cytosol)
   Genes: WP_050669029.1

59. Nucleoside triphosphate pyrophosphorylase (dctp), EC 3.6.1.65
   DCTP + H2O → DCMP + H+ + Diphosphate  (cytosol)
   Genes: WP_050668749.1 or WP_050669892.1 or WP_050670407.1 or WP_050671143.1 or WP_082221244.1

60. 5'-nucleotidase (dCMP), EC 3.1.3.89
   DCMP + H2O → Deoxycytidine + Phosphate  (cytosol)
   Genes: WP_050670021.1 or WP_050671407.1

61. Deoxycytidine deaminase, EC 3.5.4.5
   Deoxycytidine + H+ + H2O → Deoxyuridine + Ammonium  (cytosol)

62. Nucleoside triphosphate pyrophosphorylase (ctp), EC 3.6.1.8
   CTP + H2O → CMP + H+ + Diphosphate  (cytosol)
   Genes: WP_050668749.1 or WP_050670407.1 or WP_050671143.1 or WP_082221244.1

63. GTP diphosphohydrolase, EC 3.6.1.5
   GTP + 2 H2O → GMP + 2 H+ + 2 Phosphate  (cytosol)
   Genes: WP_050669481.1

64. GTP amine hydrolysis (spontaneous)
   GTP + H+ + H2O → Ammonium + XTP  (cytosol)
   Genes: none (spontaneous)

65. Nucleoside triphosphate pyrophosphorylase (xtp), EC 3.6.1.66
   H2O + XTP → H+ + Diphosphate + Xanthosine 5'-phosphate  (cytosol)
   Genes: WP_050668972.1

66. 5'-nucleotidase (XMP), EC 3.1.3.5
   H2O + Xanthosine 5'-phosphate → Phosphate + Xanthosine  (cytosol)
   Genes: WP_050670021.1 or WP_050671407.1

67. Guanylate cyclase, EC 4.6.1.2
   GTP → 3',5'-Cyclic GMP + Diphosphate  (cytosol)
   Genes: WP_050671343.1

68. 3',5'-cyclic-nucleotide phosphodiesterase, EC 3.1.4.35
   3',5'-Cyclic GMP + H2O → GMP + H+  (cytosol)
   Genes: WP_050668502.1

69. Nucleoside-diphosphate kinase (ATP:GDP), EC 2.7.4.6
   ATP + GDP ⇌ ADP + GTP  (cytosol)
   Genes: WP_050669029.1

70. Nucleoside-diphosphate kinase (ATP:UDP), EC 2.7.4.6
   ATP + UDP ⇌ ADP + UTP  (cytosol)
   Genes: WP_050669029.1

71. Nucleoside triphosphate pyrophosphorylase (utp), EC 3.6.1.8
   H2O + UTP → H+ + Diphosphate + UMP  (cytosol)
   Genes: WP_050670407.1

72. Nicotinate-nucleotide adenylyltransferase, EC 2.7.7.18
   ATP + H+ + Nicotinate D-ribonucleotide ⇌ Deamino-NAD+ + Diphosphate  (cytosol)
   Genes: WP_050669848.1 or WP_050671250.1

73. 5'-nucleotidase (XMP), EC 3.1.3.5
   H2O + Xanthosine 5'-phosphate → Phosphate + Xanthosine  (periplasm)
   Genes: WP_050670655.1

74. 5'-nucleotidase (IMP), EC 3.1.3.5
   H2O + IMP → Inosine + Phosphate  (periplasm)
   Genes: WP_050670655.1

75. 5'-nucleotidase (UMP), EC 3.1.3.5
   H2O + UMP → Phosphate + Uridine  (periplasm)
   Genes: WP_050670655.1

76. 5'-nucleotidase (dCMP), EC 3.1.3.89
   DCMP + H2O → Deoxycytidine + Phosphate  (periplasm)
   Genes: WP_050670655.1

77. 5'-nucleotidase (CMP), EC 3.1.3.91
   CMP + H2O → Cytidine + Phosphate  (cytosol)
   Genes: WP_050670021.1 or WP_050671407.1

78. Cytidine deaminase, EC 3.5.4.5
   Cytidine + H+ + H2O → Ammonium + Uridine  (cytosol)
   Genes: WP_050671915.1

79. ATP:cytidine 5'-phosphotransferase, EC 2.7.1.48
   ATP + Cytidine → ADP + CMP + H+  (cytosol)
   Genes: WP_071606249.1

80. Cytidine kinase (GTP), EC 2.7.1.48
   Cytidine + GTP → CMP + GDP + H+  (cytosol)
   Genes: WP_050671912.1 or WP_071606249.1

81. 5'-nucleotidase (CMP), EC 3.1.3.91
   CMP + H2O → Cytidine + Phosphate  (periplasm)
   Genes: WP_050670655.1

82. 5'-nucleotidase (dTMP), EC 3.1.3.89
   DTMP + H2O → Phosphate + Thymidine  (periplasm)
   Genes: WP_050670655.1

83. 5'-nucleotidase (dAMP), EC 3.1.3.89
   DAMP + H2O → Deoxyadenosine + Phosphate  (periplasm)
   Genes: WP_050670655.1

84. 5'-nucleotidase (AMP), EC 3.1.3.5
   AMP + H2O → Adenosine + Phosphate  (cytosol)
   Genes: WP_050670021.1 or WP_050671407.1

85. Adenosine deaminase, EC 3.5.4.4
   Adenosine + H+ + H2O → Inosine + Ammonium  (cytosol)
   Genes: WP_050668598.1 or WP_050670232.1

86. Adenosine kinase, EC 2.7.1.74
   Adenosine + ATP → ADP + AMP + H+  (cytosol)
   Genes: WP_050669245.1 or WP_082221161.1

87. 5'-nucleotidase (AMP), EC 3.1.3.5
   AMP + H2O → Adenosine + Phosphate  (periplasm)
   Genes: WP_050670655.1

88. 5'-nucleotidase (dGMP), EC 3.1.3.89
   DGMP + H2O → Deoxyguanosine + Phosphate  (periplasm)
   Genes: WP_050670655.1

89. 5'-nucleotidase (GMP), EC 3.1.3.5
   GMP + H2O → Guanosine + Phosphate  (periplasm)
   Genes: WP_050670655.1

90. Nucleoside-triphosphatase (GTP), EC 3.6.5.6
   GTP + H2O → GDP + H+ + Phosphate  (cytosol)
   Genes: WP_050668842.1

91. Nucleoside triphosphate pyrophosphorylase (gtp), EC 3.6.1.8
   GTP + H2O → GMP + H+ + Diphosphate  (cytosol)
   Genes: WP_050670407.1 or WP_071606481.1

92. Nucleoside triphosphate pyrophosphorylase (atp), EC 3.6.1.8
   ATP + H2O → AMP + H+ + Diphosphate  (cytosol)
   Genes: WP_050670407.1

93. Nucleoside triphosphate tripolyhydrolase
   GTP + H2O → Guanosine + Inorganic triphosphate  (cytosol)
   Genes: WP_050669777.1

94. Ribonucleoside-diphosphate reductase (ADP), EC 1.17.4.1
   ADP + Reduced thioredoxin → DADP + H2O + Oxidized thioredoxin  (cytosol)
   Genes: WP_050669138.1 or WP_050671032.1 or WP_050671257.1

95. Deoxyadenylate kinase, EC 2.7.4.3
   ATP + DAMP ⇌ ADP + DADP  (cytosol)
   Genes: WP_082221101.1 or WP_082221161.1

96. Nucleoside-diphosphate kinase (ATP:dADP), EC 2.7.4.6
   ATP + DADP ⇌ ADP + DATP  (cytosol)
   Genes: WP_050669029.1

97. Nucleoside triphosphate pyrophosphorylase (datp), EC 3.6.1.19
   DATP + H2O → DAMP + H+ + Diphosphate  (cytosol)
   Genes: WP_050670407.1

98. 5'-nucleotidase (dAMP), EC 3.1.3.89
   DAMP + H2O → Deoxyadenosine + Phosphate  (cytosol)
   Genes: WP_050670021.1 or WP_050671407.1

99. Deoxyadenosine deaminase, EC 3.5.4.4
   Deoxyadenosine + H+ + H2O → Deoxyinosine + Ammonium  (cytosol)
   Genes: WP_050668598.1

100. Ribonucleoside-diphosphate reductase (GDP), EC 1.17.4.1
   GDP + Reduced thioredoxin → DGDP + H2O + Oxidized thioredoxin  (cytosol)
   Genes: WP_050669138.1 or WP_050671032.1 or WP_050671257.1

101. Deoxyguanylate kinase (dGMP:ATP), EC 2.7.4.8
   ATP + DGMP ⇌ ADP + DGDP  (cytosol)
   Genes: WP_050669650.1

102. Nucleoside-diphosphate kinase (ATP:dGDP), EC 2.7.4.6
   ATP + DGDP ⇌ ADP + DGTP  (cytosol)
   Genes: WP_050669029.1

103. Nucleoside triphosphate pyrophosphorylase (dgtp), EC 3.6.1.19
   DGTP + H2O → DGMP + H+ + Diphosphate  (cytosol)
   Genes: WP_050670407.1 or WP_071606481.1

104. 5'-nucleotidase (dGMP), EC 3.1.3.89
   DGMP + H2O → Deoxyguanosine + Phosphate  (cytosol)
   Genes: WP_050670021.1 or WP_050671407.1

105. Nucleoside triphosphate tripolyhydrolase, EC 3.1.5.1
   DGTP + H2O → Deoxyguanosine + Inorganic triphosphate  (cytosol)
   Genes: WP_050669777.1

106. Ribonucleoside-diphosphate reductase (UDP), EC 1.17.4.1
   Reduced thioredoxin + UDP → DUDP + H2O + Oxidized thioredoxin  (cytosol)
   Genes: WP_050669138.1 or WP_050671032.1 or WP_050671257.1

Genes: WP_050670021.1, WP_050668598.1, WP_050670232.1, WP_082221161.1, WP_050671343.1, WP_071606367.1, WP_050669245.1, WP_050669482.1, WP_050669210.1, WP_082220981.1, WP_082220769.1, WP_050671915.1, WP_071606249.1, WP_050671912.1, WP_082220888.1, WP_082221101.1, WP_050671636.1, WP_050669650.1, WP_050668357.1, WP_050669310.1, WP_050669315.1, WP_050669892.1, WP_050669481.1, WP_050668228.1, WP_050669795.1, WP_050668834.1, WP_050668230.1, WP_050668231.1, WP_050671656.1, WP_050669029.1, WP_050669848.1, WP_050671250.1, WP_050671407.1, WP_050670655.1, WP_050668842.1, WP_050670407.1, WP_071606481.1, WP_050668972.1, WP_050668749.1, WP_050671143.1, WP_082221244.1, WP_050669777.1, WP_050668502.1, WP_050671908.1, WP_050669138.1, WP_050671032.1, WP_050671257.1, WP_050670237.1, WP_050669060.1, WP_050670567.1, WP_082220933.1, WP_050668259.1, WP_050669658.1

Subsystem: Nucleotide Salvage Pathway